# Carbon fixation pathways in prokaryotes - Hungatella hathewayi
KEGG pathway hhj00720
Organism: Hungatella hathewayi (Prokaryotes > Bacteria > Clostridia > Hungatella)
Genes are placed on KEGG's reference pathway by orthology. The organism may not use every step.
Class: Metabolism > Energy metabolism

Phosphate acetyltransferase-acetate kinase pathway, acetyl-CoA => acetate (module M00579, complete in this genome):
1) Acetyl-CoA <=> Acetyl phosphate. Acetyl-CoA + Orthophosphate <=> CoA + Acetyl phosphate (R00230, EC 2.3.1.8). Catalysed by putative phosphotransacetylase: NQ487_14065.
2) Acetyl phosphate <=> Acetate. ATP + Acetate <=> ADP + Acetyl phosphate (R00315, EC 2.7.2.1). Catalysed by acetate kinase: NQ487_14070, NQ487_21610.

Further reactions:
  Acetyl-CoA => Malonyl-CoA. ATP + Acetyl-CoA + HCO3- <=> ADP + Orthophosphate + Malonyl-CoA (R00742, EC 6.4.1.2). Catalysed by acetyl-CoA carboxylase, biotin carboxylase subunit: NQ487_00265; acetyl-CoA carboxylase biotin carboxyl carrier protein: accB (NQ487_00255).
  Fumarate <=> (S)-Malate. (S)-Malate <=> Fumarate + H2O (R01082, EC 4.2.1.2). Catalysed by fumarate hydratase subunit alpha: NQ487_28335, NQ487_00065; fumarate hydratase subunit beta: NQ487_28340, NQ487_00070.
  Acetoacetyl-CoA => Acetyl-CoA. 2 Acetyl-CoA <=> CoA + Acetoacetyl-CoA (R00238, EC 2.3.1.9). Catalysed by acetyl-CoA C-acetyltransferase: NQ487_27470.
  Acetyl-CoA => Pyruvate. 2 Reduced ferredoxin + Acetyl-CoA + CO2 + 2 H+ <=> 2 Oxidized ferredoxin + Pyruvate + CoA (R01196, EC 1.2.7.1, 1.2.7.11). Catalysed by 2-oxoglutarate/2-oxoacid ferredoxin oxidoreductase subunit beta: NQ487_28550; pyruvate-ferredoxin/flavodoxin oxidoreductase: nifJ (NQ487_18505).
  Acetyl-CoA => Pyruvate. Pyruvate + CoA + Oxidized flavodoxin <=> Acetyl-CoA + CO2 + Reduced flavodoxin (R10866, EC 1.2.8.1). Catalysed by pyruvate-ferredoxin/flavodoxin oxidoreductase: nifJ.
  Pyruvate => Phosphoenolpyruvate. ATP + Pyruvate + Orthophosphate <=> AMP + Phosphoenolpyruvate + Diphosphate (R00206, EC 2.7.9.1). Catalysed by pyruvate, orthophosphate dikinase: ppdK (NQ487_07110).
  Succinyl-CoA => 2-Oxoglutarate. 2 Reduced ferredoxin + Succinyl-CoA + CO2 + 2 H+ <=> 2 Oxidized ferredoxin + 2-Oxoglutarate + CoA (R01197, EC 1.2.7.11, 1.2.7.3). Catalysed by 2-oxoglutarate/2-oxoacid ferredoxin oxidoreductase subunit beta: NQ487_28550; 2-oxoglutarate ferredoxin oxidoreductase subunit delta: NQ487_28540; 2-oxoglutarate ferredoxin oxidoreductase subunit gamma: NQ487_28555.
  2-Oxoglutarate => Isocitrate. Isocitrate + NADP+ <=> 2-Oxoglutarate + CO2 + NADPH + H+ (R00267, EC 1.1.1.42). Catalysed by isocitrate dehydrogenase: NQ487_05285.
  Isocitrate => cis-Aconitate. Isocitrate <=> cis-Aconitate + H2O (R01900, EC 4.2.1.3). Catalysed by aconitate hydratase: NQ487_15565.
  cis-Aconitate => Citrate. Citrate <=> cis-Aconitate + H2O (R01325, EC 4.2.1.3). Catalysed by aconitate hydratase: NQ487_15565.
  Formate + Tetrahydrofolate => 10-Formyltetrahydrofolate. Tetrahydrofolate + Formate + ATP <=> ADP + Orthophosphate + 10-Formyltetrahydrofolate (R00943, EC 6.3.4.3). Catalysed by formate--tetrahydrofolate ligase: NQ487_15530.
  10-Formyltetrahydrofolate => 5,10-Methenyltetrahydrofolate. 5,10-Methenyltetrahydrofolate + H2O <=> 10-Formyltetrahydrofolate + H+ (R01655, EC 3.5.4.9). Catalysed by methylenetetrahydrofolate dehydrogenase (NADP+) / methenyltetrahydrofolate cyclohydrolase: NQ487_23950; methenyltetrahydrofolate cyclohydrolase: NQ487_23955.
  5,10-Methenyltetrahydrofolate => 5,10-Methylenetetrahydrofolate. 5,10-Methylenetetrahydrofolate + NADP+ <=> 5,10-Methenyltetrahydrofolate + NADPH (R01220, EC 1.5.1.5). Catalysed by methylenetetrahydrofolate dehydrogenase (NADP+) / methenyltetrahydrofolate cyclohydrolase: NQ487_23950.
  5,10-Methylenetetrahydrofolate => 5-Methyltetrahydrofolate. 5-Methyltetrahydrofolate + NAD+ <=> 5,10-Methylenetetrahydrofolate + NADH + H+ (R07168, EC 1.5.1.54). Catalysed by methylenetetrahydrofolate reductase (NADH): metF (NQ487_09535), metF (NQ487_12005), metF (NQ487_27940).

Modules complete in this genome:
  Phosphate acetyltransferase-acetate kinase pathway, acetyl-CoA => acetate (M00579)
